MapMan bin: Protein biosynthesis > translation initiation > mRNA loading > eIF-iso4F unwinding complex > component eIF-iso4G
Species: Zea mays
Database: MapMan bin assignment (PLAZA 5.0)
Identifier: 17.4.2.4.2
Parent bin: Protein biosynthesis > translation initiation > mRNA loading > eIF-iso4F unwinding complex

Genes assigned to this bin (2):
- LOC100382039 (uncharacterized LOC100382039)
- LOC103646262 (eukaryotic translation initiation factor)
